Organism: Homo sapiens

Components:
1. TGM5 (Protein-glutamine gamma-glutamyltransferase 5, UniProt O43548)
2. ALDH3A1 (Aldehyde dehydrogenase 3A1, UniProt P30838)
3. HSPE1 (10 kDa heat shock protein, mitochondrial, UniProt P61604)
4. FABP5 (Fatty acid-binding protein 5, UniProt Q01469)
5. MOGAT3 (2-acylglycerol O-acyltransferase 3, UniProt Q86VF5)

hu.MAP: huMAP3_10667.1
Evidence: machine learning method evidence used in automatic assertion (ECO:0008004)

Complex: Predicted complex ALDH3A1-FABP5-HSPE1-MOGAT3 and others
Complex Portal accession: CPX-15020